Gut microbiome atlas model msp_0794: Glutathione metabolism
Organism: Slackia isoflavoniconvertens (metagenomic species pangenome msp_0794)
13 reactions.
The model file names no subsystems; reactions are grouped by the subsystem or pathway that their identifiers have in BiGG, VMH, KEGG or MetaCyc, so a group may be only a fragment of its pathway.

reaction | equation | compartment | EC | gene rule | PMID
rxn00186: 5-Oxoproline amidohydrolase (ATP-hydrolysing) | 2 H2O + ATP + 5-Oxoproline → ADP + Phosphate + L-Glutamate + H+ | cytosol | 3.5.2.9 | - | -
rxn00350: glutathione hydralase (periplasmic) | H2O + GSH ⇌ L-Glutamate + Cys-Gly | cytosol | 2.3.2.2, 3.4.11.4 | - | -
rxn00646: L-Glutamate:L-cysteine gamma-ligase (ADP-forming) | ATP + L-Glutamate + L-Cysteine → ADP + Phosphate + H+ + gamma-Glutamylcysteine | cytosol | 6.3.2.2 | - | -
rxn00650: membrane alanyl aminopeptidase | H2O + Cys-Gly ⇌ Glycine + L-Cysteine | cytosol | 3.4.11.2, 3.4.11.1, 3.4.11.23, 3.4.13.3 | - | -
rxn01403: gamma-L-Glutamyl-L-cysteinyl-glycine:spermidine ligase (ADP-forming) | ATP + GSH + Spermidine → ADP + Phosphate + H+ + Glutathionylspermidine | cytosol | 6.3.1.8, 6.3.1.9 | - | -
rxn01404: gamma-L-Glutamyl-L-cysteinyl-glycine:spermidine amidase | H2O + Glutathionylspermidine ⇌ GSH + Spermidine | cytosol | 3.5.1.-, 3.5.1.78 | - | -
rxn02706: Glutathionylspermidine:glutathione ligase (ADP-forming) | ATP + GSH + Glutathionylspermidine → ADP + Phosphate + H+ + TSH | cytosol | 6.3.1.9 | - | -
rxn12040: glutathione:glutathionylspermidine amidase | H2O + TSH ⇌ GSH + Glutathionylspermidine | cytosol | 3.5.1.- | - | -
rxn12041: glutathione:glutathionylaminopropylcadaverine amidase | H2O + Homotrypanothione ⇌ GSH + Glutathionylaminopropylcadaverine | cytosol | 3.5.1.- | - | -
rxn12042: glutathione:spermine ligase (ADP-forming) | ATP + GSH + Spermine → ADP + Phosphate + H+ + Glutathionylspermine | cytosol | 6.3.1.9 | - | -
rxn12043: glutathione:glutathionylspermine ligase (ADP-forming) | ATP + GSH + Glutathionylspermine → ADP + Phosphate + H+ + Bis(glutathionyl)spermine | cytosol | 6.3.1.9 | - | -
rxn12044: glutathione:aminopropylcadaverine ligase (ADP-forming) | ATP + GSH + Aminopropylcadaverine → ADP + Phosphate + H+ + Glutathionylaminopropylcadaverine | cytosol | 6.3.1.9 | - | -
rxn12045: glutathione:glutathionylaminopropylcadaverine ligase (ADP-forming) | ATP + GSH + Glutathionylaminopropylcadaverine → ADP + Phosphate + H+ + Homotrypanothione | cytosol | 6.3.1.9 | - | -